Polypeptide chain elongation in Nothobranchius furzeri

Class: Protein biosynthesis. Proteins placed by automatic annotation (unreviewed entries).

Member: protein-synthesizing GTPase (EC 3.6.5.3). Genes: GFM1 (A0A1A8UMX0)
  GTP + H2O = GDP + phosphate + H(+) [RHEA:19669]
